Malonyl-CoA biosynthesis in Fructilactobacillus lindneri DSM 20690 = JCM 11027

Class: Lipid metabolism. Proteins placed by automatic annotation (unreviewed entries).

Sub-pathway: malonyl-CoA from acetyl-CoA
Step 1 of 1: acetyl-CoA carboxytransferase (EC 2.1.3.15). Genes: accD (IV52_GL001023, A0A0R2JNL7), IV52_GL001022 (A0A0R2JNQ0)
  N(6)-carboxybiotinyl-L-lysyl-[protein] + acetyl-CoA = N(6)-biotinyl-L-lysyl-[protein] + malonyl-CoA [RHEA:54728]
